Organism: Oryza sativa ssp. indica
Source: MapMan bin assignment (PLAZA 5.0)

Genes assigned to this bin (1):
- OsR498G0305457400.01

MapMan bin: RNA processing > organelle machinery > post-transcriptional gene expression regulation > plastidial RNA processing factor (SVR7)
Identifier: 16.11.5.9
Parent bin: RNA processing > organelle machinery > post-transcriptional gene expression regulation
